Acetyl-CoA biosynthesis in Sparassis crispa

Class: Metabolic intermediate biosynthesis. Proteins placed by automatic annotation (unreviewed entries).

Sub-pathway: acetyl-CoA from acetate
Step 1 of 2: acetate kinase (EC 2.7.2.1). Genes: SCP_1202730 (A0A401H0V8)
  acetate + ATP = acetyl phosphate + ADP [RHEA:11352]
